MapMan bin: Cellular respiration > oxidative phosphorylation > NADH dehydrogenase complex > non-core modules > beta subcomplex
Species: Oryza sativa ssp. indica
Database: MapMan bin assignment (PLAZA 5.0)
Identifier: 2.4.1.4.2
Parent bin: Cellular respiration > oxidative phosphorylation > NADH dehydrogenase complex > non-core modules
Child terms with annotated genes: Cellular respiration > oxidative phosphorylation > NADH dehydrogenase complex > non-core modules > beta subcomplex > component NDUFB1 (1); Cellular respiration > oxidative phosphorylation > NADH dehydrogenase complex > non-core modules > beta subcomplex > component NDUFB2 (1); Cellular respiration > oxidative phosphorylation > NADH dehydrogenase complex > non-core modules > beta subcomplex > component NDUFB4 (1); Cellular respiration > oxidative phosphorylation > NADH dehydrogenase complex > non-core modules > beta subcomplex > component NDUFB7 (1); Cellular respiration > oxidative phosphorylation > NADH dehydrogenase complex > non-core modules > beta subcomplex > component NDUFB8 (1); Cellular respiration > oxidative phosphorylation > NADH dehydrogenase complex > non-core modules > beta subcomplex > component NDUFB9 (1); Cellular respiration > oxidative phosphorylation > NADH dehydrogenase complex > non-core modules > beta subcomplex > component NDUFB10 (1); Cellular respiration > oxidative phosphorylation > NADH dehydrogenase complex > non-core modules > beta subcomplex > component NDUFB11 (2)

Cellular respiration > oxidative phosphorylation > NADH dehydrogenase complex > non-core modules > beta subcomplex > component NDUFB1 (1):
- OsR498G0816138500.01

Cellular respiration > oxidative phosphorylation > NADH dehydrogenase complex > non-core modules > beta subcomplex > component NDUFB2 (1):
OsR498G0613329300.01

Cellular respiration > oxidative phosphorylation > NADH dehydrogenase complex > non-core modules > beta subcomplex > component NDUFB4 (1):
OsR498G0101941700.01

Cellular respiration > oxidative phosphorylation > NADH dehydrogenase complex > non-core modules > beta subcomplex > component NDUFB7 (1):
- OsR498G0305168000.01

Cellular respiration > oxidative phosphorylation > NADH dehydrogenase complex > non-core modules > beta subcomplex > component NDUFB8 (1):
OsR498G1019151700.01

Cellular respiration > oxidative phosphorylation > NADH dehydrogenase complex > non-core modules > beta subcomplex > component NDUFB9 (1):
OsR498G0613298800.01

Cellular respiration > oxidative phosphorylation > NADH dehydrogenase complex > non-core modules > beta subcomplex > component NDUFB10 (1):
- OsR498G1019247300.01

Cellular respiration > oxidative phosphorylation > NADH dehydrogenase complex > non-core modules > beta subcomplex > component NDUFB11 (2):
OsR498G0917720800.01, OsR498G0816421500.01
